AGORA2 Aeromonas hydrophila RB AH: Glycolysis/gluconeogenesis
Organism: Aeromonas hydrophila RB AH
34 reactions and 37 genes.

reaction | equation | compartment | EC | gene rule | PMID
6PHBG: 6-phospho-beta-glucosidase | H2O + Salicin 6-phosphate => 2-(Hydroxymethyl)phenol + D-Glucose 6-phosphate | cytosol | 3.2.1.86 | Aeromonas_hydrophila_RB_AH__.RAST.CDS.1810 | -
G6PI: alpha-D-Glucose 6-phosphate ketol-isomerase | D-Glucose 6-phosphate <=> beta-D-glucose 6-phosphate | cytosol | 5.3.1.9 | Aeromonas_hydrophila_RB_AH__.RAST.CDS.4153 | -
G6PI3: beta-D-Glucose 6-phosphate ketol-isomerase | beta-D-glucose 6-phosphate <=> D-Fructose 6-phosphate | cytosol | 5.3.1.9 | Aeromonas_hydrophila_RB_AH__.RAST.CDS.4153 | -
PFK: Phosphofructokinase | ATP + D-Fructose 6-phosphate => ADP + D-Fructose 1,6-bisphosphate + H+ | cytosol | 2.7.1.11 | Aeromonas_hydrophila_RB_AH__.RAST.CDS.1442 | -
FBA: Fructose-Bisphosphate Aldolase | D-Fructose 1,6-bisphosphate <=> Dihydroxyacetone phosphate + Glyceraldehyde 3-phosphate | cytosol | 4.1.2.13 | Aeromonas_hydrophila_RB_AH__.RAST.CDS.3284 | -
TPI: Triose-Phosphate Isomerase | Dihydroxyacetone phosphate <=> Glyceraldehyde 3-phosphate | cytosol | 5.3.1.1 | Aeromonas_hydrophila_RB_AH__.RAST.CDS.235 or Aeromonas_hydrophila_RB_AH__.RAST.CDS.1443 | -
GAPD: Glyceraldehyde-3-Phosphate Dehydrogenase | Glyceraldehyde 3-phosphate + NAD+ + phosphate <=> 3-Phospho-D-glyceroyl phosphate + H+ + NADH | cytosol | 1.2.1.12, 1.2.1.59 | Aeromonas_hydrophila_RB_AH__.RAST.CDS.4773 | -
ACYP: Acylphosphatase | 3-Phospho-D-glyceroyl phosphate + H2O => 3-Phospho-D-glycerate + H+ + phosphate | cytosol | 3.6.1.7 | Aeromonas_hydrophila_RB_AH__.RAST.CDS.1663 | -
PGK: Phosphoglycerate Kinase | 3-Phospho-D-glycerate + ATP <=> 3-Phospho-D-glyceroyl phosphate + ADP | cytosol | 2.7.2.3 | Aeromonas_hydrophila_RB_AH__.RAST.CDS.3285 | -
GAPD_NADP: D-Glyceraldehyde-3-phosphate:NADP+ oxidoreductase(phosphorylating) | Glyceraldehyde 3-phosphate + NADP+ + phosphate <=> 3-Phospho-D-glyceroyl phosphate + H+ + NADPH | cytosol | 1.2.1.13, 1.2.1.59 | Aeromonas_hydrophila_RB_AH__.RAST.CDS.181 | -
PGM: Phosphoglycerate Mutase | D-Glycerate 2-phosphate <=> 3-Phospho-D-glycerate | cytosol | 5.4.2.1, 5.4.2.11, 5.4.2.12 | Aeromonas_hydrophila_RB_AH__.RAST.CDS.1469 or Aeromonas_hydrophila_RB_AH__.RAST.CDS.4296 | -
FBP: Fructose-Bisphosphatase | D-Fructose 1,6-bisphosphate + H2O => D-Fructose 6-phosphate + phosphate | cytosol | 3.1.3.11 | Aeromonas_hydrophila_RB_AH__.RAST.CDS.3616 or Aeromonas_hydrophila_RB_AH__.RAST.CDS.1858 | -
PGI: Glucose-6-Phosphate Isomerase | D-Glucose 6-phosphate <=> D-Fructose 6-phosphate | cytosol | 5.3.1.9 | Aeromonas_hydrophila_RB_AH__.RAST.CDS.4153 | -
PGMT: Phosphoglucomutase | D-Glucose 1-phosphate <=> D-Glucose 6-phosphate | cytosol | 5.4.2.2, 5.4.2.5, 5.4.2.8 | Aeromonas_hydrophila_RB_AH__.RAST.CDS.2466 | -
6PHBG2: Salicin 6 phosphate glucohydrolase | H2O + Salicin 6-phosphate => 2-(Hydroxymethyl)phenol + beta-D-glucose 6-phosphate | cytosol | 3.2.1.86 | Aeromonas_hydrophila_RB_AH__.RAST.CDS.1810 | -
AB6PGH: Arbutin 6-phosphate glucohydrolase | Arbutin 6-phosphate + H2O => D-Glucose 6-phosphate + Hydroquinone | cytosol | 3.2.1.86 | Aeromonas_hydrophila_RB_AH__.RAST.CDS.1810 | -
AB6PGH2: Arbutin 6-phosphate glucohydrolase | Arbutin 6-phosphate + H2O => beta-D-glucose 6-phosphate + Hydroquinone | cytosol | 3.2.1.86 | Aeromonas_hydrophila_RB_AH__.RAST.CDS.1810 | -
ALCD2x: alcohol dehydrogenase (ethanol) | Ethanol + NAD+ <=> Acetaldehyde + H+ + NADH | cytosol | 1.1.1.1, 1.1.1.71 | Aeromonas_hydrophila_RB_AH__.RAST.CDS.2499 or Aeromonas_hydrophila_RB_AH__.RAST.CDS.2546 or Aeromonas_hydrophila_RB_AH__.RAST.CDS.2124 or Aeromonas_hydrophila_RB_AH__.RAST.CDS.908 | -
ALDD2x: Aldehyde Dehydrogenase (Acetaldehyde, NAD) | Acetaldehyde + H2O + NAD+ => Acetate + 2 H+ + NADH | cytosol | 1.2.1.3, 1.2.1.5 | Aeromonas_hydrophila_RB_AH__.RAST.CDS.4242 or Aeromonas_hydrophila_RB_AH__.RAST.CDS.2766 or Aeromonas_hydrophila_RB_AH__.RAST.CDS.2496 | -
ACS: Acetyl Coenzyme A Synthetase | Acetate + ATP + CoA => Acetyl-CoA + AMP + Diphosphate | cytosol | 6.2.1.1 | Aeromonas_hydrophila_RB_AH__.RAST.CDS.197 | -
PDHbr: pyruvate dehydrogenase (dihydrolipoamide) reversible | S-Acetyldihydrolipoamide + CoA <=> Acetyl-CoA + dihydrolipoamide | cytosol | 2.3.1.12 | Aeromonas_hydrophila_RB_AH__.RAST.CDS.4549 | -
PDHc: pyruvate dehydrogenase (dihydrolipoamide dehydrogenase) | dihydrolipoamide + NAD+ => H+ + lipoamide + NADH | cytosol | 1.8.1.4 | Aeromonas_hydrophila_RB_AH__.RAST.CDS.4550 or Aeromonas_hydrophila_RB_AH__.RAST.CDS.4550 | -
BGLA1: 6-phospho-beta-glucosidase | 6-Phospho-beta-D-glucosyl-(1,4)-D-glucose + H2O => D-Glucose 6-phosphate + D-glucose | cytosol | 3.2.1.86 | Aeromonas_hydrophila_RB_AH__.RAST.CDS.1810 | -
GALM1r: aldose 1-epimerase (glucose), reversible | beta D-glucose <=> D-glucose | cytosol | 5.1.3.3 | Aeromonas_hydrophila_RB_AH__.RAST.CDS.3840 or Aeromonas_hydrophila_RB_AH__.RAST.CDS.4772 | -
HEX1: Hexokinase (D-Glucose:ATP) | ATP + D-glucose => ADP + D-Glucose 6-phosphate + H+ | cytosol | 2.7.1.1, 2.7.1.2 | Aeromonas_hydrophila_RB_AH__.RAST.CDS.2655 | -
ENO: Enolase | D-Glycerate 2-phosphate <=> H2O + Phosphoenolpyruvate | cytosol | 4.2.1.11 | Aeromonas_hydrophila_RB_AH__.RAST.CDS.3245 | -
PYK: Pyruvate Kinase | ADP + H+ + Phosphoenolpyruvate => ATP + Pyruvate | cytosol | 2.7.1.40 | Aeromonas_hydrophila_RB_AH__.RAST.CDS.2657 or Aeromonas_hydrophila_RB_AH__.RAST.CDS.499 or Aeromonas_hydrophila_RB_AH__.RAST.CDS.4007 | -
LDH_L: L-Lactate Dehydrogenase | L-lactate + NAD+ <=> H+ + NADH + Pyruvate | cytosol | 1.1.1.27 | - | -
PPS: phosphoenolpyruvate synthase | ATP + H2O + Pyruvate => AMP + 2 H+ + Phosphoenolpyruvate + phosphate | cytosol | 2.7.9.2 | Aeromonas_hydrophila_RB_AH__.RAST.CDS.2284 | -
FRUK: fructose-1-phosphate kinase | ATP + D-Fructose 1-phosphate => ADP + D-Fructose 1,6-bisphosphate + H+ | cytosol | 2.7.1.56 | unknown gene and Aeromonas_hydrophila_RB_AH__.RAST.CDS.1482 | -
GLGC: glucose-1-phosphate adenylyltransferase | ATP + D-Glucose 1-phosphate + H+ => ADP alpha-D-glucoside(2-) + Diphosphate | cytosol | 2.7.7.27 | (Aeromonas_hydrophila_RB_AH__.RAST.CDS.2336 or Aeromonas_hydrophila_RB_AH__.RAST.CDS.1911 or Aeromonas_hydrophila_RB_AH__.RAST.CDS.4601) and unknown gene | -
HEXb: ATPD-glucose 6-phosphotransferase | ATP + beta D-glucose => ADP + beta-D-glucose 6-phosphate + H+ | cytosol | 2.7.1.1 | Aeromonas_hydrophila_RB_AH__.RAST.CDS.2655 | -
PFK_2: Phosphofructokinase | ATP + D-Tagatose 6-phosphate => ADP + H+ + D-Tagatose 1,6-biphosphate | cytosol | 2.7.1.11 | (unknown gene and Aeromonas_hydrophila_RB_AH__.RAST.CDS.1482) or Aeromonas_hydrophila_RB_AH__.RAST.CDS.1442 | -
r0392: D-Glyceraldehyde:NAD+ Oxidoreductase Ec:1.2.1.3 | D-Glyceraldehyde + H2O + NAD+ <=> D-glycerate + 2 H+ + NADH | cytosol | 1.2.1.3 | Aeromonas_hydrophila_RB_AH__.RAST.CDS.2496 or Aeromonas_hydrophila_RB_AH__.RAST.CDS.2766 or Aeromonas_hydrophila_RB_AH__.RAST.CDS.4242 | -

Genes: Aeromonas_hydrophila_RB_AH__.RAST.CDS.1810, Aeromonas_hydrophila_RB_AH__.RAST.CDS.197, Aeromonas_hydrophila_RB_AH__.RAST.CDS.1663, Aeromonas_hydrophila_RB_AH__.RAST.CDS.2499, Aeromonas_hydrophila_RB_AH__.RAST.CDS.2546, Aeromonas_hydrophila_RB_AH__.RAST.CDS.2124, Aeromonas_hydrophila_RB_AH__.RAST.CDS.908, Aeromonas_hydrophila_RB_AH__.RAST.CDS.4242, Aeromonas_hydrophila_RB_AH__.RAST.CDS.2766, Aeromonas_hydrophila_RB_AH__.RAST.CDS.2496, Aeromonas_hydrophila_RB_AH__.RAST.CDS.3245, Aeromonas_hydrophila_RB_AH__.RAST.CDS.3284, Aeromonas_hydrophila_RB_AH__.RAST.CDS.3616, Aeromonas_hydrophila_RB_AH__.RAST.CDS.1858, Aeromonas_hydrophila_RB_AH__.RAST.CDS.1482, Aeromonas_hydrophila_RB_AH__.RAST.CDS.4153, Aeromonas_hydrophila_RB_AH__.RAST.CDS.3840, Aeromonas_hydrophila_RB_AH__.RAST.CDS.4772, Aeromonas_hydrophila_RB_AH__.RAST.CDS.4773, Aeromonas_hydrophila_RB_AH__.RAST.CDS.181, Aeromonas_hydrophila_RB_AH__.RAST.CDS.2336, Aeromonas_hydrophila_RB_AH__.RAST.CDS.1911, Aeromonas_hydrophila_RB_AH__.RAST.CDS.4601, Aeromonas_hydrophila_RB_AH__.RAST.CDS.2655, Aeromonas_hydrophila_RB_AH__.RAST.CDS.4549, Aeromonas_hydrophila_RB_AH__.RAST.CDS.4550, Aeromonas_hydrophila_RB_AH__.RAST.CDS.1442, Aeromonas_hydrophila_RB_AH__.RAST.CDS.3285, Aeromonas_hydrophila_RB_AH__.RAST.CDS.1469, Aeromonas_hydrophila_RB_AH__.RAST.CDS.4296, Aeromonas_hydrophila_RB_AH__.RAST.CDS.2466, Aeromonas_hydrophila_RB_AH__.RAST.CDS.2284, Aeromonas_hydrophila_RB_AH__.RAST.CDS.2657, Aeromonas_hydrophila_RB_AH__.RAST.CDS.499, Aeromonas_hydrophila_RB_AH__.RAST.CDS.4007, Aeromonas_hydrophila_RB_AH__.RAST.CDS.235, Aeromonas_hydrophila_RB_AH__.RAST.CDS.1443